Glycolate biosynthesis in Metapseudomonas resinovorans NBRC 106553

Class: Organic acid metabolism. Proteins placed by automatic annotation (unreviewed entries).

Sub-pathway: glycolate from 2-phosphoglycolate
Step 1 of 1: phosphoglycolate phosphatase (EC 3.1.3.18). Genes: gph (PCA10_05540, S6AQY7)
  2-phosphoglycolate + H2O = glycolate + phosphate [RHEA:14369]
